Two-component system - Pseudomonas brenneri
KEGG pathway pbre02020
Organism: Pseudomonas brenneri (Prokaryotes > Bacteria > other Gammaproteobacteria > Pseudomonas)
The steps and any description are KEGG's general ones. This genome's genes are matched to them by orthology.
Class: Environmental Information Processing > Signal transduction

Interactions and regulation (reference wiring, genes placed by orthology)
  Orthophosphate is linked to phoR (relation type not given).
  phoR activates phoB by phosphorylation.
  Magnesium cation is linked to QDY63_21745 [phoQ] (relation type not given).
  QDY63_21745 [phoQ] activates QDY63_21750 [phoP] by phosphorylation.
  QDY63_21750 [phoP] induces expression of QDY63_21140 [pagO].
  Polymyxin B is linked to QDY63_21745 [phoQ] (relation type not given).
  Potassium cation is linked to QDY63_02580 [envZ] (relation type not given).
  QDY63_02580 [envZ] activates ompR by phosphorylation.
  QDY63_21760 [rstB] activates QDY63_21765 [rstA] by phosphorylation.
  creC activates creB by phosphorylation.
  QDY63_22495 [cpxR] induces expression of QDY63_08070 [degP].
  Copper is linked to copS group (copS, QDY63_05520 [cusS], QDY63_20555 [cusS], QDY63_24325 [cusS]) (relation type not given).
  copS group activates QDY63_00905 [cusR] group (QDY63_00905 [cusR], QDY63_05500 [cusR], QDY63_05525 [cusR], QDY63_20550 [cusR], QDY63_24320 [cusR]) by phosphorylation.
  QDY63_00905 [cusR] group induces expression of QDY63_00880 [cusC]/QDY63_18160 [cusC], QDY63_00875 [cusB]/QDY63_18155 [cusB] and QDY63_00870 [cusA]/QDY63_18150 [cusA].
  L-Noradrenaline/L-Adrenaline activates QDY63_19320 [qseC].
  QDY63_19320 [qseC] activates QDY63_19325 [qseB] by phosphorylation.
  QDY63_19325 [qseB] induces expression of QDY63_09000 [fliC], fliA and motA/QDY63_09180 [motA].
  Potassium cation activates QDY63_09890 [kdpD]/QDY63_19815 [kdpD].
  QDY63_09890 [kdpD]/QDY63_19815 [kdpD] activates QDY63_09885 [kdpE]/QDY63_19810 [kdpE] by phosphorylation.
  QDY63_09885 [kdpE]/QDY63_19810 [kdpE] induces expression of kdpA, kdpB and kdpC.
  L-Noradrenaline/L-Adrenaline is linked to QDY63_19320 [qseC] (relation type not given).

Genes
  phoR (QDY63_00425): (GenBank) phosphate regulon sensor histidine kinase PhoR [K07636; EC 2.7.13.3]
  phoB (QDY63_00420): (GenBank) phosphate regulon transcriptional regulator PhoB [K07657]
  QDY63_25060: alkaline phosphatase
  family: protein [K01113; EC 3.1.3.1]
  [EC:3.1.3.1]
  QDY63_00480: phosphate ABC transporter substrate-binding protein PstS [K02040]
  QDY63_12280: phosphate ABC transporter substrate-binding/OmpA family protein [K02040]
  QDY63_21745: ATP-binding protein [K07637; EC 2.7.13.3]
  QDY63_21750: response regulator transcription factor [K07660]
  QDY63_21140: EamA family transporter [K07790]
  QDY63_02580: ATP-binding protein [K07638; EC 2.7.13.3]
  ompR (QDY63_02575): (GenBank) two-component system response regulator OmpR [K07659]
  QDY63_22495: response regulator transcription factor [K07662]
  QDY63_21760: ATP-binding protein [K07639; EC 2.7.13.3]
  QDY63_21765: response regulator [K07661]
  QDY63_08070: DegQ family serine endoprotease [K04771; EC 3.4.21.107]
  creC (QDY63_27520): (GenBank) two-component system sensor histidine kinase CreC [K07641; EC 2.7.13.3]
  creB (QDY63_27525): (GenBank) two-component system response regulator CreB [K07663]
  QDY63_15880: MdtA/MuxA family multidrug efflux RND transporter periplasmic adaptor subunit [K07799]
  QDY63_15885: MdtB/MuxB family multidrug efflux RND transporter permease subunit [K07788]
  QDY63_15890: efflux RND transporter permease subunit [K07789]
  copS (QDY63_00900): (GenBank) copper resistance membrane spanning protein CopS [K07644; EC 2.7.13.3]
  QDY63_05520: heavy metal sensor histidine kinase [K07644; EC 2.7.13.3]
  QDY63_20555: heavy metal sensor histidine kinase [K07644; EC 2.7.13.3]
  QDY63_24325: heavy metal sensor histidine kinase [K07644; EC 2.7.13.3]
  QDY63_00905: heavy metal response regulator transcription factor [K07665]
  QDY63_05500: heavy metal response regulator transcription factor [K07665]
  QDY63_05525: heavy metal response regulator transcription factor [K07665]
  QDY63_20550: heavy metal response regulator transcription factor [K07665]
  QDY63_24320: heavy metal response regulator transcription factor [K07665]
  QDY63_00880: TolC family protein [K07796]
  QDY63_18160: TolC family protein [K07796]
  QDY63_00875: efflux RND transporter periplasmic adaptor subunit [K07798]
  QDY63_18155: efflux RND transporter periplasmic adaptor subunit [K07798]
  QDY63_00870: efflux RND transporter permease subunit [K07787]
  QDY63_18150: efflux RND transporter permease subunit [K07787]
  QDY63_19320: ATP-binding protein [K07645; EC 2.7.13.3]
  QDY63_19325: response regulator [K07666]
  QDY63_09000: flagellin [K02406]
  fliA (QDY63_09155): (GenBank) RNA polymerase sigma factor FliA [K02405]
  motA (QDY63_03865): (GenBank) flagellar motor stator protein MotA [K02556]
  QDY63_09180: flagellar motor protein [K02556]
  QDY63_09890: sensor histidine kinase KdpD [K07646; EC 2.7.13.3]
  QDY63_19815: sensor histidine kinase KdpD [K07646; EC 2.7.13.3]
  QDY63_09885: response regulator [K07667]
  QDY63_19810: response regulator [K07667]
  kdpA (QDY63_09905): (GenBank) potassium-transporting ATPase subunit KdpA [K01546]
  kdpA (QDY63_19830): (GenBank) potassium-transporting ATPase subunit KdpA [K01546]
  kdpB (QDY63_09895): (GenBank) potassium-transporting ATPase subunit KdpB [K01547; EC 7.2.2.6]
  kdpB (QDY63_19825): (GenBank) potassium-transporting ATPase subunit KdpB [K01547; EC 7.2.2.6]
  kdpC (QDY63_09900): (GenBank) K(+)-transporting ATPase subunit [K01548]
